AGORA2 Rikenella microfusus DSM 15922: Tyrosine metabolism
Organism: Rikenella microfusus DSM 15922
3 reactions and 4 genes.

- Nicotinamide adenine dinucleotide + Prephenate => 3-(4-hydroxyphenyl)pyruvate + Carbon dioxide + Nicotinamide adenine dinucleotide - reduced in the cytosol. prephenate dehydrogenase (EC 1.3.1.12), encoded by RIKMI_RS0101150.
- 2-Oxoglutarate + L-tyrosine <=> 3-(4-hydroxyphenyl)pyruvate + L-glutamate in the cytosol. Tyrosine Transaminase (EC 2.6.1.1, 2.6.1.5, 2.6.1.57, 2.6.1.9), encoded by (RIKMI_RS0101155 or RIKMI_RS0112105 or RIKMI_RS0101235) or RIKMI_RS0101155.
- Nicotinamide adenine dinucleotide phosphate + Prephenate => 3-(4-hydroxyphenyl)pyruvate + Carbon dioxide + Nicotinamide adenine dinucleotide phosphate - reduced in the cytosol. PrephenateNADP+ oxidoreductase(decarboxylating) (EC 1.3.1.13), encoded by RIKMI_RS0101150.